Lysine biosynthesis - Sodalis ligni
KEGG pathway slig00300
Organism: Sodalis ligni (Prokaryotes > Bacteria > Enterobacteria > Sodalis)
The steps and any description are KEGG's general ones. This genome's genes are matched to them by orthology.
Class: Metabolism > Amino acid metabolism

[Lysine biosynthesis, succinyl-DAP pathway, aspartate => lysine (module M00016, complete in this genome)]
1. L-Aspartate => 4-Phospho-L-aspartate. ATP + L-Aspartate <=> ADP + 4-Phospho-L-aspartate (R00480, EC 2.7.2.4). Catalysed by aspartate kinase: lysC (GTU79_27945); bifunctional aspartokinase / homoserine dehydrogenase 1: thrA (GTU79_23460); bifunctional aspartokinase / homoserine dehydrogenase 2: GTU79_28485.
2. 4-Phospho-L-aspartate => L-Aspartate 4-semialdehyde. L-Aspartate 4-semialdehyde + Orthophosphate + NADP+ <=> 4-Phospho-L-aspartate + NADPH + H+ (R02291, EC 1.2.1.11). Catalysed by aspartate-semialdehyde dehydrogenase: asd (GTU79_01830).
3. L-Aspartate 4-semialdehyde => (2S,4S)-4-Hydroxy-2,3,4,5-tetrahydrodipicolinate. L-Aspartate 4-semialdehyde + Pyruvate <=> (2S,4S)-4-Hydroxy-2,3,4,5-tetrahydrodipicolinate + H2O (R10147, EC 4.3.3.7). Catalysed by 4-hydroxy-tetrahydrodipicolinate synthase: dapA (GTU79_20260), GTU79_25045.
4. (2S,4S)-4-Hydroxy-2,3,4,5-tetrahydrodipicolinate => 2,3,4,5-Tetrahydrodipicolinate. 2,3,4,5-Tetrahydrodipicolinate + NAD+ + H2O <=> (2S,4S)-4-Hydroxy-2,3,4,5-tetrahydrodipicolinate + NADH + H+ (R04198, EC 1.17.1.8). Catalysed by 4-hydroxy-tetrahydrodipicolinate reductase: dapB (GTU79_23375). Alternatively: 2,3,4,5-Tetrahydrodipicolinate + NADP+ + H2O <=> (2S,4S)-4-Hydroxy-2,3,4,5-tetrahydrodipicolinate + NADPH + H+ (R04199, EC 1.17.1.8). Catalysed by 4-hydroxy-tetrahydrodipicolinate reductase: dapB.
5. 2,3,4,5-Tetrahydrodipicolinate => N-Succinyl-2-L-amino-6-oxoheptanedioate. Succinyl-CoA + 2,3,4,5-Tetrahydrodipicolinate + H2O <=> CoA + N-Succinyl-2-L-amino-6-oxoheptanedioate (R04365, EC 2.3.1.117). Catalysed by 2,3,4,5-tetrahydropyridine-2,6-dicarboxylate N-succinyltransferase: dapD (GTU79_05085).
6. N-Succinyl-2-L-amino-6-oxoheptanedioate <=> N-Succinyl-LL-2,6-diaminoheptanedioate. N-Succinyl-LL-2,6-diaminoheptanedioate + 2-Oxoglutarate <=> N-Succinyl-2-L-amino-6-oxoheptanedioate + L-Glutamate (R04475, EC 2.6.1.17). Catalysed by acetylornithine/N-succinyldiaminopimelate aminotransferase: GTU79_02385.
7. N-Succinyl-LL-2,6-diaminoheptanedioate => LL-2,6-Diaminoheptanedioate. N-Succinyl-LL-2,6-diaminoheptanedioate + H2O <=> Succinate + LL-2,6-Diaminoheptanedioate (R02734, EC 3.5.1.18). Catalysed by succinyl-diaminopimelate desuccinylase: dapE (GTU79_20225), GTU79_27810.
8. LL-2,6-Diaminoheptanedioate <=> meso-2,6-Diaminoheptanedioate (R02735, EC 5.1.1.7). Catalysed by diaminopimelate epimerase: dapF (GTU79_01705).
9. meso-2,6-Diaminoheptanedioate => L-Lysine. meso-2,6-Diaminoheptanedioate <=> L-Lysine + CO2 (R00451, EC 4.1.1.20). Catalysed by diaminopimelate decarboxylase: lysA (GTU79_04840).

[Further reactions]
* meso-2,6-Diaminoheptanedioate => UDP-N-acetylmuramoyl-L-alanyl-gamma-D-glutamyl-meso-2,6-diaminopimelate. ATP + UDP-N-acetylmuramoyl-L-alanyl-D-glutamate + meso-2,6-Diaminoheptanedioate <=> ADP + Orthophosphate + UDP-N-acetylmuramoyl-L-alanyl-gamma-D-glutamyl-meso-2,6-diaminopimelate (R02788, EC 6.3.2.13). Catalysed by UDP-N-acetylmuramoyl-L-alanyl-D-glutamate--2,6-diaminopimelate ligase: murE (GTU79_23195).
* UDP-N-acetylmuramoyl-L-alanyl-gamma-D-glutamyl-meso-2,6-diaminopimelate => UDP-N-acetylmuramoyl-L-alanyl-D-glutamyl-6-carboxy-L-lysyl-D-alanyl-D-alanine. ATP + UDP-N-acetylmuramoyl-L-alanyl-gamma-D-glutamyl-meso-2,6-diaminopimelate + D-Alanyl-D-alanine <=> ADP + Orthophosphate + UDP-N-acetylmuramoyl-L-alanyl-D-glutamyl-6-carboxy-L-lysyl-D-alanyl-D-alanine (R04617, EC 6.3.2.10). Catalysed by UDP-N-acetylmuramoyl-tripeptide--D-alanyl-D-alanine ligase: murF (GTU79_23190).
* L-Homoserine <=> L-Aspartate 4-semialdehyde. L-Homoserine + NAD+ <=> L-Aspartate 4-semialdehyde + NADH + H+ (R01773, EC 1.1.1.3). Catalysed by bifunctional aspartokinase / homoserine dehydrogenase 1: thrA; bifunctional aspartokinase / homoserine dehydrogenase 2: GTU79_28485.
* L-Homoserine <=> L-Aspartate 4-semialdehyde. L-Homoserine + NADP+ <=> L-Aspartate 4-semialdehyde + NADPH + H+ (R01775, EC 1.1.1.3). Catalysed by bifunctional aspartokinase / homoserine dehydrogenase 1: thrA; bifunctional aspartokinase / homoserine dehydrogenase 2: GTU79_28485.

[Modules complete in this genome]
* Lysine biosynthesis, succinyl-DAP pathway, aspartate => lysine (M00016)
